Protein biosynthesis > ribosome biogenesis > large ribosomal subunit (LSU) > LSU processome > pre-60S ribosomal subunit nuclear export > ATP-dependent export factor (MDN1)
Spirodela polyrhiza, MapMan bin assignment (MapMan store resource 545)

Identifier: 17.1.2.2.2.4
Parent bin: Protein biosynthesis > ribosome biogenesis > large ribosomal subunit (LSU) > LSU processome > pre-60S ribosomal subunit nuclear export

Genes assigned to this bin (1):
- spipo5g0034900
